glycine betaine biosynthesis III (plants)

Organism: Oryza glaberrima
Source: OglaberrimaCyc enzyme list, placed on PMN pathways by enzyme name (computationally predicted pathway/genome database)

Identifier: PWY1F-353
Synonyms: glycine betaine biosynthesis
Pathway class: Betaine Biosynthesis
Linked pathways: choline -> choline biosynthesis I
Evidence in the reference record: computational

Summary (from the reference record of this pathway):
General background Glycine betaine (N,N,N-trimethylglycine) is a very efficient osmolyte found in a wide range of bacteria and plants, where it is accumulated at high cytoplasmic concentrations in response to osmotic stress, to act as an osmoprotectant. In addition to its osmoprotectant activity, glycine betaine is also a potent protectant against mutagenic compounds [PMID 12730887, 15802867] and radiation-induced damage [PMID 12841603]. Glycine betaine can either be taken up directly from the environment, or synthesized. A common biosynthesis pathway for glycine betaine is from choline, utilizing a two-step pathway with betaine aldehyde as intermediate. This pathway is conserved in bacteria and plants, but shows divergence in the enzymes involved. Gram-negative bacteria, Gram-positive bacteria and higher plants all use a betaine aldehyde dehydrogenase (EC 1.2.1.8) to catalyze the conversion of betaine aldehyde to glycine betaine. The choline-to-betaine aldehyde reaction, however, is divergent: Gram-negative bacteria such as E. coli, Pseudomonas aeruginosa, and Synorhizobium meliloti utilize a choline dehydrogenase (EC 1.1.99.1) (see glycine betaine biosynthesis I (Gram-negative bacteria)), Gram-positive bacteria, such as Bacillus subtilis, use an alcohol dehydrogenase (EC 1.1.1.1) (see glycine betaine biosynthesis II (Gram-positive bacteria)), while high plants use a choline monooxygenase (EC 1.14.15.7) (this pathway). Certain Gram-positive bacteria, such as Arthrobacter pascens and Arthrobacter globiformis, as well as the fungus Cylindrocarpon didymun, use yet another enzyme to catalyze this conversion: they use a soluble choline oxidase that catalyzes both steps (see choline degradation II). There exists at least one more variation for the synthesis of glycine betaine, which is found in several halotolerant bacteria. The pathway was found in Halorhodospira halochloris (previously known as Ectothiorhodospira halochloris) and several other organisms, which synthesize glycine betaine from glycine through a series of methylation reactions [PMID 10896953] (see glycine betaine biosynthesis IV (from glycine)). However, since methylation reactions are among the most energy-consuming processes in nature (the regeneration of one active methyl group of S-adenosylmethionine costs the cell 12 ATP equivalents), it is not surprising that this pathway is less common. About this pathway Glycine betain biosynthesis in plants differs from that in bacteria and animal. Plants convert choline to betaine aldehyde by the activity of choline monooxygenase, a Rieske type iron-sulfur-containing enzyme, whereas bacteria and animals catalyze this reaction utilizing either choline dehydrogenase or choline oxidase. The two enzymes of this pathway have been characterized in plants including spinach and sugar beet. Arabidopsis is generally considered a non-glycine betaine accumulating plant [PMID 12192001], yet data suggests the endogenous glycine betaine level can be induced by cold acclimation and water stress [PMID 11378169].

Reaction steps:
1. choline + dioxygen + 2 reduced ferredoxin [iron-sulfur] cluster + 2 H+ => betaine aldehyde hydrate + H2O + 2 oxidized ferredoxin [iron-sulfur] cluster (EC 1.14.15.7; RXN1F-357)
   enzyme: choline monooxygenase, encoded by ORGLA06G0218800
2. betaine aldehyde hydrate <=> betaine aldehyde + H2O (RXN-6268; spontaneous)
3. betaine aldehyde + NAD+ + H2O => 2 H+ + glycine betaine + NADH (EC 1.2.1.8; BADH-RXN)
   enzyme: betaine aldehyde dehydrogenase, encoded by ORGLA04G0122100, ORGLA08G0132000

Genes (3): ORGLA06G0218800, ORGLA04G0122100, ORGLA08G0132000
